Clostridioides difficile CD9501
===============================

Carbohydrate-active enzymes of this genome, by CAZy family (locus or protein name [GenBank protein]).
Taxonomy ID: 1496
Lineage: cellular organisms; Bacteria; Bacillati; Bacillota; Clostridia; Peptostreptococcales; Peptostreptococcaceae; Clostridioides
Glycoside Hydrolases (GH) in 35 proteins; GlycosylTransferases (GT) in 27 proteins; Carbohydrate Esterases (CE) in 11 proteins; Carbohydrate-Binding Modules (CBM) in 4 proteins

GH1
  JMW52_15860 [QQY52890.1]
  JMW52_04880 (AscB) [QQY54135.1]
  JMW52_17695 [QQY53219.1]
  JMW52_04930 [QQY54145.1]
  JMW52_05030 (AscB) [QQY54163.1]
  JMW52_05035 [QQY54164.1]
GH4
  JMW52_05215 [QQY54192.1]
  JMW52_05775 [QQY54294.1]
  JMW52_15635 [QQY52846.1]
  JMW52_07645 [QQY54638.1]
GH5
  JMW52_07450 [QQY54605.1]
  JMW52_01420 [QQY53595.1]
GH13
  JMW52_05095 [QQY54171.1]
  JMW52_15525 [QQY52824.1]
GH18
  JMW52_12870 [QQY52358.1]
GH23
  JMW52_14770 [QQY52681.1]
  JMW52_03405 [QQY53912.1]
  JMW52_18345 [QQY53314.1]
GH31
  JMW52_05160 [QQY54181.1]
GH32
  JMW52_11010 [QQY52017.1]
GH38
  JMW52_05430 [QQY54228.1]
  JMW52_07355 (MngB) [QQY54587.1]
GH43+CBM91
  JMW52_01415 [QQY53594.1]
GH65
  JMW52_09310 [QQY54946.1]
GH73
  JMW52_13520 (AcD) [QQY52473.1]
  JMW52_15165 [QQY52754.1]
  JMW52_09315 [QQY54947.1]
GH113
  JMW52_15175 [QQY52756.1]
GH123
  JMW52_07445 [QQY54604.1]
GH170
  JMW52_05275 [QQY54204.1]
  JMW52_02070 [QQY53662.1]
GH190
  JMW52_17115 (SleC) [QQY53117.1]
GHnc
  JMW52_09285 [QQY54941.1]
GT1
  JMW52_04910 [QQY54141.1]
GT2
  JMW52_18275 [QQY53300.1]
  JMW52_06300 [QQY54392.1]
  JMW52_06315 [QQY54395.1]
  JMW52_07455 [QQY54606.1]
  JMW52_18270 [QQY53299.1]
  JMW52_14325 [QQY52596.1]
  JMW52_06310 [QQY54394.1]
  JMW52_15185 [QQY52758.1]
  JMW52_03830 [QQY53956.1]
  JMW52_06320 [QQY54396.1]
GT4
  JMW52_15735 [QQY52865.1]
  JMW52_06330 [QQY54397.1]
GT5
  JMW52_15535 (GlgA) [QQY52826.1]
GT28
  JMW52_13330 [QQY55033.1]
  JMW52_01705 [QQY53608.1]
  JMW52_06555 [QQY54442.1]
  JMW52_06945 (MurG) [QQY54511.1]
GT32
  JMW52_06290 [QQY54390.1]
GT35
  JMW52_15530 [QQY52825.1]
GT44
  JMW52_16605 (TcdB) [QQY53031.1]
  JMW52_16590 (TcdA) [QQY53030.1]
GT51
  JMW52_08235 [QQY54753.1]
  JMW52_16015 [QQY52921.1]
GT119
  JMW52_06940 (SpovE) [QQY54510.1]
  JMW52_14655 (RodA) [QQY52660.1]
GT125
  JMW52_06295 [QQY54391.1]
CE4
  JMW52_12815 [QQY52349.1]
  JMW52_04210 [QQY54023.1]
  JMW52_12410 [QQY52275.1]
  JMW52_12885 (PdaA) [QQY52361.1]
  JMW52_12235 [QQY52241.1]
  JMW52_04255 [QQY54032.1]
  JMW52_06585 [QQY54448.1]
  JMW52_06560 [QQY54443.1]
  JMW52_13440 [QQY52459.1]
CE9
  JMW52_15290 (NagA) [QQY52779.1]
  JMW52_03005 (NagA) [QQY53843.1]
CBM34+GH13
  JMW52_09300 [QQY54944.1]
CBM48+GH13
  JMW52_07550 [QQY54624.1]
CBM50
  JMW52_02455 [QQY53739.1]